toluene degradation to 2-hydroxypentadienoate (via toluene-cis-diol) in Hypericibacter adhaerens
Subsystem of Hypericibacter-adhaerens (paromita98/RECONSTRUCTION-OF-GENOME-SCALE-METABOLIC-MODEL), a genome-scale metabolic model of Hypericibacter adhaerens. It holds 6 reactions.

1. Catechol:oxygen 2,3-oxidoreductase(decyclizing) (rxn00587_c0), EC 1.13.11.2
   O2 + Catechol → H+ + 2-Hydroxymuconic semialdehyde  (cytosol)

2. 3-Methylcatechol:oxygen 2,3-oxidoreductase(decyclizing) (rxn02861_c0), EC 1.13.11.2
   O2 + 3-Methylcatechol → H+ + 2-Hydroxy-6-oxo-hept-2,4-dienoate  (cytosol)

3. 4-Methylcatechol:oxygen 2,3-oxidoreductase(decyclizing) (rxn03607_c0), EC 1.13.11.2
   O2 + 4-Methylcatechol → H+ + 2-Hydroxy-5-methyl-cis,cis-muconic semialdehyde  (cytosol)

4. rxn03704 (rxn03704_c0), EC 1.13.11.2
   O2 + 3-Vinylcatechol → H+ + 2-Hydroxy-6-oxoocta-2,4,7-trienoate  (cytosol)

5. rxn03706 (rxn03706_c0), EC 1.13.11.2
   O2 + 4-Chlorocatechol → H+ + 5-Chloro-2-hydroxymuconic semialdehyde  (cytosol)

6. 2,3-dihydroxybenzenesulfonate 2,3-dioxygenase (rxn07602_c0), EC 1.13.11.2
   H2O + O2 + 3-Sulfocatechol → 2 H+ + Sulfite + 2-Hydroxymuconate  (cytosol)